Transport, extracellular in Mycobacterium fallax DSM 44179
Subsystem of EMBL GEMs Mycobacterium fallax DSM 44179, a genome-scale metabolic model of Mycobacterium fallax DSM 44179. It holds 31 reactions and 20 genes.
The model file names no subsystems; reactions are grouped by the subsystem or pathway that their identifiers have in BiGG, VMH, KEGG or MetaCyc, so a group may be only a fragment of its pathway.

1. Acetaldehyde reversible transport (ACALDt)
   Acetaldehyde [extracellular space] <=> Acetaldehyde [cytosol]
   Genes: none (spontaneous)

2. 2 oxoglutarate reversible transport via symport (AKGt2r)
   2-Oxoglutarate [extracellular space] + H+ [extracellular space] <=> 2-Oxoglutarate [cytosol] + H+ [cytosol]
   Genes: WP_085100070.1

3. L alanine reversible transport via proton symport (ALAt2r)
   L-Alanine [extracellular space] + H+ [extracellular space] <=> L-Alanine [cytosol] + H+ [cytosol]
   Genes: WP_085097004.1

4. L arganine reversible transport via proton symport (ARGt2r)
   L-Arginine [extracellular space] + H+ [extracellular space] => L-Arginine [cytosol] + H+ [cytosol]
   Genes: WP_085095227.1

5. ARGtiDF (ARGt5r)
   L-Arginine [extracellular space] <=> L-Arginine [cytosol]
   Genes: WP_085092412.1

6. CAATPS
   ATP [cytosol] + 2 Calcium [cytosol] + H2O [cytosol] => ADP [cytosol] + Phosphate [cytosol] + 2 Calcium [extracellular space] + H+ [extracellular space]
   Genes: WP_085095279.1

7. CO2 transporter via diffusion (CO2t)
   CO2 [extracellular space] <=> CO2 [cytosol]
   Genes: none (spontaneous)

8. Deoxyadenosine transport in via proton symport (DADNt2)
   Deoxyadenosine [extracellular space] + H+ [extracellular space] => Deoxyadenosine [cytosol] + H+ [cytosol]
   Genes: WP_085094625.1

9. D-glucose transport in via proton symport (GLCt2)
   D-Glucose [extracellular space] + H+ [extracellular space] => D-Glucose [cytosol] + H+ [cytosol]
   Genes: WP_085095128.1

10. Glycerol transport via channel (GLYCt)
   Glycerol [cytosol] <=> Glycerol [extracellular space]

11. Glycine reversible transport via proton symport (GLYt2r)
   Glycine [extracellular space] + H+ [extracellular space] <=> Glycine [cytosol] + H+ [cytosol]
   Genes: WP_085098950.1

12. Guanosine transport in via proton symport (GSNt2)
   Guanosine [extracellular space] + H+ [extracellular space] => Guanosine [cytosol] + H+ [cytosol]
   Genes: WP_085094625.1

13. Guanine transport (GUAt)
   Guanine [extracellular space] <=> Guanine [cytosol]

14. Guanine reversible transport via proton symport (GUAt2r)
   Guanine [extracellular space] + H+ [extracellular space] => Guanine [cytosol] + H+ [cytosol]
   Genes: WP_085100833.1

15. H2O transport via diffusion (H2Ot)
   H2O [extracellular space] <=> H2O [cytosol]
   Genes: none (spontaneous)

16. H2St
   Hydrogen sulfide [extracellular space] <=> Hydrogen sulfide [cytosol]
   Genes: none (spontaneous)

17. Hypoxanthine reversible transport via proton symport (HXANt2r)
   H+ [extracellular space] + Hypoxanthine [extracellular space] => H+ [cytosol] + Hypoxanthine [cytosol]
   Genes: WP_085100833.1

18. Potassium reversible transport  via proton symport (Kt2r)
   H+ [extracellular space] + Potassium [extracellular space] => H+ [cytosol] + Potassium [cytosol]
   Genes: WP_085094916.1 or WP_085095797.1

19. Lactose transport via proton symport (LCTSt)
   H+ [extracellular space] + Lactose [extracellular space] <=> H+ [cytosol] + Lactose [cytosol]

20. LYStiDF (LYSt5r)
   L-Lysine [extracellular space] <=> L-Lysine [cytosol]
   Genes: WP_085092412.1

21. Methanol diffusion (MEOHt2)
   Methanol [extracellular space] <=> Methanol [cytosol]

22. Sodium proton antiporter  HNA is 11 (NAt3_1)
   Sodium [cytosol] + H+ [extracellular space] => H+ [cytosol] + Sodium [extracellular space]
   Genes: WP_085092717.1 or WP_085095991.1 or WP_085096071.1 or WP_085096073.1 or WP_085096075.1

23. Ammonia reversible transport (NH4t)
   Ammonium [extracellular space] <=> Ammonium [cytosol]
   Genes: WP_085093703.1 (can also be spontaneous)

24. NO transport (diffusion) (NOt)
   Nitric oxide [extracellular space] <=> Nitric oxide [cytosol]

25. O2 transport  diffusion (O2t)
   O2 [extracellular space] <=> O2 [cytosol]
   Genes: none (spontaneous)

26. Ornithine transport via diffusion (ORNt)
   Ornithine [extracellular space] <=> Ornithine [cytosol]
   Genes: WP_085092412.1

27. Pantothenate reversible transport via proton symport (PNTOt2)
   H+ [extracellular space] + (R)-Pantothenate [extracellular space] <=> H+ [cytosol] + (R)-Pantothenate [cytosol]
   Genes: WP_085098548.1

28. L proline reversible transport via proton symport (PROt2r)
   H+ [extracellular space] + L-Proline [extracellular space] <=> H+ [cytosol] + L-Proline [cytosol]
   Genes: WP_085098797.1 or WP_085098950.1

29. Spermidine transport out via proton antiport (SPMDt3)
   Spermidine [cytosol] + H+ [extracellular space] => H+ [cytosol] + Spermidine [extracellular space]
   Genes: WP_085096865.1

30. Urea transport via facilitate diffusion (UREAt)
   Urea [extracellular space] <=> Urea [cytosol]

31. Xanthosine transport in via proton symport (XTSNt2)
   H+ [extracellular space] + Xanthosine [extracellular space] <=> H+ [cytosol] + Xanthosine [cytosol]
   Genes: WP_085094625.1